Lanosterol biosynthesis in Sciurus vulgaris

Class: Terpene metabolism. Proteins placed by automatic annotation (unreviewed entries).

Sub-pathway: lanosterol from farnesyl diphosphate
Step 1 of 3: squalene synthase (EC 2.5.1.21). Genes: FDFT1 (A0A8D2AWX8)
  2 (2E,6E)-farnesyl diphosphate + NADPH + H(+) = squalene + 2 diphosphate + NADP(+) [RHEA:32295]
  2 (2E,6E)-farnesyl diphosphate + NADH + H(+) = squalene + 2 diphosphate + NAD(+) [RHEA:32299]
  presqualene diphosphate + NADH + H(+) = squalene + diphosphate + NAD(+) [RHEA:22228]
  presqualene diphosphate + NADPH + H(+) = squalene + diphosphate + NADP(+) [RHEA:22232]
  2 (2E,6E)-farnesyl diphosphate = presqualene diphosphate + diphosphate [RHEA:22672]
Step 1 of 3: squalene synthase (EC 2.5.1.21). Genes: FDFT1 (A0A8D2B1T9)
  2 (2E,6E)-farnesyl diphosphate + NADPH + H(+) = squalene + 2 diphosphate + NADP(+) [RHEA:32295]
  2 (2E,6E)-farnesyl diphosphate + NADH + H(+) = squalene + 2 diphosphate + NAD(+) [RHEA:32299]
  presqualene diphosphate + NADPH + H(+) = squalene + diphosphate + NADP(+) [RHEA:22232]
  2 (2E,6E)-farnesyl diphosphate = presqualene diphosphate + diphosphate [RHEA:22672]
  presqualene diphosphate + NADH + H(+) = squalene + diphosphate + NAD(+) [RHEA:22228]
Step 1 of 3: squalene synthase (EC 2.5.1.21). Genes: FDFT1 (A0A8D2CN96)
  2 (2E,6E)-farnesyl diphosphate + NADPH + H(+) = squalene + 2 diphosphate + NADP(+) [RHEA:32295]
  2 (2E,6E)-farnesyl diphosphate + NADH + H(+) = squalene + 2 diphosphate + NAD(+) [RHEA:32299]
  2 (2E,6E)-farnesyl diphosphate = presqualene diphosphate + diphosphate [RHEA:22672]
  presqualene diphosphate + NADH + H(+) = squalene + diphosphate + NAD(+) [RHEA:22228]
  presqualene diphosphate + NADPH + H(+) = squalene + diphosphate + NADP(+) [RHEA:22232]
Step 2 of 3: squalene monooxygenase (EC 1.14.14.17). Genes: SQLE (A0A8D2CWS4)
  squalene + reduced [NADPH--hemoprotein reductase] + O2 = (S)-2,3-epoxysqualene + oxidized [NADPH--hemoprotein reductase] + H2O + H(+) [RHEA:25282]
